A KEGG organism pathway
Organism: Rhodothermaceae bacterium RA (Prokaryotes > Bacteria > Rhodothermota > unclassified Rhodothermaceae)
Genes are placed on KEGG's reference pathway by orthology. The organism may not use every step.

Reactions
L-Selenocysteine => L-Alanine + Hydrogen selenide. L-Selenocysteine + Reduced acceptor <=> Hydrogen selenide + L-Alanine + Acceptor (R03599, EC 4.4.1.16). Catalysed by cysteine desulfurase / selenocysteine lyase: AWN76_004430.
Hydrogen selenide => Selenophosphoric acid. ATP + Hydrogen selenide + H2O <=> AMP + Selenophosphoric acid + Orthophosphate (R03595, EC 2.7.9.3). Catalysed by selenide, water dikinase: AWN76_001215.
Selenate => Adenylyl selenate. ATP + Selenate <=> Diphosphate + Adenylyl selenate (R04929, EC 2.7.7.4). Catalysed by sulfate adenylyltransferase: AWN76_000950.
Se-Methyl-L-selenocysteine => Methaneselenol. Se-Methyl-L-selenocysteine + H2O <=> Pyruvate + Ammonia + Methaneselenol (R09366, EC 4.4.1.1). Catalysed by cystathionine gamma-lyase: AWN76_005040.
L-Selenocysteine => L-Selenocystathionine. O-Phosphorylhomoserine + L-Selenocysteine <=> L-Selenocystathionine + Orthophosphate (R04944, EC 2.5.1.48). Catalysed by cystathionine gamma-synthase: AWN76_011840.
Selenohomocysteine => L-Selenomethionine. Selenohomocysteine + 5-Methyltetrahydropteroyltri-L-glutamate <=> L-Selenomethionine + Tetrahydropteroyltri-L-glutamate (R09365, EC 2.1.1.13). Catalysed by 5-methyltetrahydrofolate--homocysteine methyltransferase: AWN76_016385.
L-Selenomethionine => Methaneselenol. L-Selenomethionine + H2O <=> Methaneselenol + Ammonia + 2-Oxobutanoate (R04770, EC 4.4.1.1). Catalysed by cystathionine gamma-lyase: AWN76_005040.
L-Selenomethionine => Selenomethionyl-tRNA(Met). ATP + L-Selenomethionine + tRNA(Met) <=> AMP + Diphosphate + Selenomethionyl-tRNA(Met) (R04773, EC 6.1.1.10). Catalysed by methionyl-tRNA synthetase: AWN76_004620.
L-Selenocysteine => L-Selenocystathionine. O-Succinyl-L-homoserine + L-Selenocysteine <=> L-Selenocystathionine + Succinate (R04946, EC 2.5.1.48). Catalysed by cystathionine gamma-synthase: AWN76_011840.
Selenite => Hydrogen selenide. Hydrogen selenide + 3 NADP+ + 3 H2O <=> Selenite + 3 NADPH + 5 H+ (R03596, EC 1.8.1.9). Catalysed by thioredoxin reductase (NADPH): AWN76_011855.
Methylselenic acid => Methaneselenol. 2 NADPH + 2 H+ + Methylselenic acid <=> 2 NADP+ + 2 H2O + Methaneselenol (R09372, EC 1.8.1.9). Catalysed by thioredoxin reductase (NADPH): AWN76_011855.

The pathway described above: Selenocompound metabolism - Rhodothermaceae bacterium RA
KEGG pathway rbar00450
Class: Metabolism > Metabolism of other amino acids
